Organism: Musa acuminata
Source: MapMan bin assignment (PLAZA 5.0)

Genes assigned to this bin (1):
- Ma10_g04770

MapMan bin: Lipid metabolism > fatty acid biosynthesis > fatty acid desaturation > trans-delta-3-hexadecenoic acid phosphatidylglycerol desaturase (FAD4)
Identifier: 5.1.7.4
Parent bin: Lipid metabolism > fatty acid biosynthesis > fatty acid desaturation
